Pyridoxine 5'-phosphate biosynthesis in Roseinatronobacter bogoriensis subsp. barguzinensis

Class: Cofactor biosynthesis. Proteins placed by automatic annotation (unreviewed entries).

Sub-pathway: pyridoxine 5'-phosphate from D-erythrose 4-phosphate
Step 4 of 5: 4-hydroxythreonine-4-phosphate dehydrogenase (EC 1.1.1.262). Genes: pdxA (BG454_10970, A0A2K8KHF6)
  4-(phosphooxy)-L-threonine + NAD(+) = 3-amino-2-oxopropyl phosphate + CO2 + NADH [RHEA:32275]
Step 5 of 5: pyridoxine 5'-phosphate synthase (EC 2.6.99.2). Genes: pdxJ (BG454_04145, A0A2K8KEB9)
  3-amino-2-oxopropyl phosphate + 1-deoxy-D-xylulose 5-phosphate = pyridoxine 5'-phosphate + phosphate + 2 H2O + H(+) [RHEA:15265]
